Organism: Carboxydothermus hydrogenoformans Z-2901. Proteins placed by automatic annotation (unreviewed entries).

Sub-pathway: dimethylallyl diphosphate from (2E)-4-hydroxy-3-methylbutenyl diphosphate
Step 1 of 1: 4-hydroxy-3-methylbut-2-enyl diphosphate reductase (EC 1.17.7.4). Genes: ispH (CHY_1925, Q3AAU0)
  isopentenyl diphosphate + 2 oxidized [2Fe-2S]-[ferredoxin] + H2O = (2E)-4-hydroxy-3-methylbut-2-enyl diphosphate + 2 reduced [2Fe-2S]-[ferredoxin] + 2 H(+) [RHEA:24488]
  dimethylallyl diphosphate + 2 oxidized [2Fe-2S]-[ferredoxin] + H2O = (2E)-4-hydroxy-3-methylbut-2-enyl diphosphate + 2 reduced [2Fe-2S]-[ferredoxin] + 2 H(+) [RHEA:24825]

Pathway: dimethylallyl diphosphate biosynthesis (isoprenoid biosynthesis) in Carboxydothermus hydrogenoformans Z-2901.
